Pathway: Pentose phosphate pathway - Anaplasma phagocytophilum HZ
KEGG pathway aph00030
Organism: Anaplasma phagocytophilum HZ (Prokaryotes > Bacteria > Alphaproteobacteria > Anaplasma)
Projected from a reference pathway through KEGG orthologs, so not all of it need apply to this organism.
Class: Metabolism > Carbohydrate metabolism

The pentose phosphate pathway is a process of glucose turnover that produces NADPH as reducing equivalents and pentoses as essential parts of nucleotides. There are two different phases in the pathway. One is irreversible oxidative phase in which glucose-6P is converted to ribulose-5P by oxidative decarboxylation, and NADPH is generated. The other is reversible non-oxidative phase in which phosphorylated sugars are interconverted to generate xylulose-5P, ribulose-5P, and ribose-5P. Phosphoribosyl pyrophosphate (PRPP) formed from ribose-5P is an activated compound used in the biosynthesis of histidine and purine/pyrimidine nucleotides. This pathway map also shows the Entner-Doudoroff pathway where 6-P-gluconate is dehydrated and then cleaved into pyruvate and glyceraldehyde-3P.

Pentose phosphate pathway, non-oxidative phase, fructose-6P => ribose-5P (module M00007, complete in this genome)
(1) D-Fructose 6-phosphate + D-Glyceraldehyde 3-phosphate <=> D-Erythrose 4-phosphate + D-Xylulose 5-phosphate (R01067, EC 2.2.1.1). Catalysed by transketolase: tkt (APH_0340), APH_0268.
(2) D-Erythrose 4-phosphate + D-Fructose 6-phosphate <=> Sedoheptulose 7-phosphate + D-Glyceraldehyde 3-phosphate. Sedoheptulose 7-phosphate + D-Glyceraldehyde 3-phosphate <=> D-Erythrose 4-phosphate + D-Fructose 6-phosphate (R08575, EC 2.2.1.2). Catalysed by transaldolase: APH_0492.
(3) Sedoheptulose 7-phosphate + D-Glyceraldehyde 3-phosphate <=> D-Ribose 5-phosphate + D-Xylulose 5-phosphate (R01641, EC 2.2.1.1). Catalysed by transketolase: tkt, APH_0268.
(4) D-Xylulose 5-phosphate <=> D-Ribulose 5-phosphate. D-Ribulose 5-phosphate <=> D-Xylulose 5-phosphate (R01529, EC 5.1.3.1). Catalysed by ribulose-phosphate 3-epimerase: rpe (APH_0002).
(5) D-Ribulose 5-phosphate <=> D-Ribose 5-phosphate. D-Ribose 5-phosphate <=> D-Ribulose 5-phosphate (R01056, EC 5.3.1.6). Catalysed by ribose 5-phosphate isomerase B: rpiB (APH_0642).

Further reactions
* D-Fructose 1,6-bisphosphate <=> D-Glyceraldehyde 3-phosphate. D-Fructose 1,6-bisphosphate <=> Glycerone phosphate + D-Glyceraldehyde 3-phosphate (R01068, EC 4.1.2.13). Catalysed by fructose-bisphosphate aldolase, class I: fba (APH_1258).
* D-Ribose 5-phosphate <=> 5-Phospho-alpha-D-ribose 1-diphosphate. ATP + D-Ribose 5-phosphate <=> AMP + 5-Phospho-alpha-D-ribose 1-diphosphate (R01049, EC 2.7.6.1). Catalysed by ribose-phosphate pyrophosphokinase: prsA (APH_1112).
* D-Fructose 1,6-bisphosphate => D-Fructose 6-phosphate. D-Fructose 1,6-bisphosphate + H2O <=> D-Fructose 6-phosphate + Orthophosphate (R00762, EC 3.1.3.11). Catalysed by fructose-1,6-bisphosphatase II: glpX (APH_0222).

Modules complete in this genome
* PRPP biosynthesis, ribose-5P => PRPP (M00005)
* Pentose phosphate pathway, non-oxidative phase, fructose-6P => ribose-5P (M00007)
